Multi-process regulation > G-protein-dependent signalling > heterotrimeric G-protein complex > non-canonical component alpha (XLG)
Solanum lycopersicum, MapMan bin assignment (PLAZA 5.0)

Identifier: 27.9.2.2
Parent bin: Multi-process regulation > G-protein-dependent signalling > heterotrimeric G-protein complex

Genes assigned to this bin (5):
LOC101250038 LOC101258203 LOC101256539 Solyc08g005310.4 Solyc03g097980.4
